Propanoate degradation in Acinetobacter baumannii

Class: Organic acid metabolism. Proteins placed by automatic annotation (unreviewed entries).

Member: aconitate hydratase (EC 4.2.1.3); 2-methylisocitrate dehydratase (EC 4.2.1.99). Genes: acnB (ABUW_1593, V5VBJ4)
  citrate = D-threo-isocitrate [RHEA:10336]
  (2S,3R)-3-hydroxybutane-1,2,3-tricarboxylate = 2-methyl-cis-aconitate + H2O [RHEA:17941]
Member: methylisocitrate lyase (EC 4.1.3.30). Genes: prpB (ABUW_3808, A0A0D8GWU9)
  (2S,3R)-3-hydroxybutane-1,2,3-tricarboxylate = pyruvate + succinate [RHEA:16809]
